Organism: Avicennia marina
Source: MapMan bin assignment (PLAZA 5.0)

Bifunctional beta-D-xylosidase (2):
MSTRG.26189, MSTRG.6292

Bifunctional beta-D-xylosidase (10):
MSTRG.10137, MSTRG.17388, MSTRG.21679, MSTRG.22139, MSTRG.24964, MSTRG.27782, MSTRG.2788, MSTRG.5256, MSTRG.937, MSTRG.938

MapMan bin: Cell wall organisation > pectin > rhamnogalacturonan I > modification and degradation > alpha-L-arabinofuranosidase activities
Identifier: 21.3.2.2.4
Parent bin: Cell wall organisation > pectin > rhamnogalacturonan I > modification and degradation
Child terms with annotated genes: Cell wall organisation > pectin > rhamnogalacturonan I > modification and degradation > alpha-L-arabinofuranosidase activities > bifunctional alpha-L-arabinofuranosidase and beta-D-xylosidase (ASD) (2); Cell wall organisation > pectin > rhamnogalacturonan I > modification and degradation > alpha-L-arabinofuranosidase activities > bifunctional alpha-L-arabinofuranosidase and beta-D-xylosidase (BXL) (10)
